D-glucarate degradation in Krasilnikoviella flava

Class: Carbohydrate acid metabolism. Proteins placed by automatic annotation (unreviewed entries).

Sub-pathway: 2,5-dioxopentanoate from D-glucarate
Step 2 of 2: 5-dehydro-4-deoxyglucarate dehydratase (EC 4.2.1.41). Genes: SAMN04324258_3338 (A0A1T5LFV3)
  5-dehydro-4-deoxy-D-glucarate + H(+) = 2,5-dioxopentanoate + CO2 + H2O [RHEA:24608]
